Organism: Homo sapiens

Components:
1. DENND2C (DENN domain-containing protein 2C, UniProt Q68D51)
2. BOC (Brother of CDO, UniProt Q9BWV1)

hu.MAP: huMAP3_03509.1
Evidence: machine learning method evidence used in automatic assertion (ECO:0008004)

Complex: Predicted complex BOC-DENND2C
Complex Portal accession: CPX-16982